Efferocytosis - Hyphococcus formosus
KEGG pathway hfo04148
Organism: Hyphococcus formosus (Prokaryotes > Bacteria > Alphaproteobacteria > Hyphococcus)
Derived from the reference map by orthology, which does not show that the pathway is active here.
Only part of this genome's gene assignments is listed here.
Class: Cellular Processes > Transport and catabolism

Genes
* petA (ABFZ83_04760): ubiquinol-cytochrome c reductase iron-sulfur subunit [K00411; EC 7.1.1.8]
